Reactions with no subsystem in Vulpes vulpes
Subsystem of 9627 (GEMsforTrophicLevels), a genome-scale metabolic model of Vulpes vulpes. It holds 3 reactions.

1. 3'-Phosphoadenylyl-sulfate:benzenamine N-sulfotransferase, EC 2.8.2.3
   PAPS + aniline <-> PAP + Benzenamine sulfate  (cytosol)

2. R06145, EC 2.4.1.87
   N-Acetyllactosamine (G00246) + UDP-D-galactose <-> Linear B type 2 trisaccharide + UDP (G10619)  (cytosol)

3. L-gulono-1,4-lactone:oxygen 3-oxidoreductase, EC 1.1.3.8
   L-gulono-1,4-lactone + O2 <-> ascorbate + H2O2  (cytosol)